Cobalamine/B12 biosynthesis in Aureliella helgolandensis Q31a

Genome GCF_007752135.1 (Planctomycetota); 7 of 24 orthologous groups present.

- CysG, Uroporphyrinogen-III C-methyltransferase (COG0007; EC 2.1.1.107): Q31a_RS12840 (WP_145078175.1, 529 aa)
- CobM, Precorrin-4 methylase (COG2875; EC 2.1.1.133;EC 2.1.1.271): Q31a_RS19010 (WP_145081446.1, 286 aa)
- CobL, Precorrin-6B methylase 1 (COG2241; EC 2.1.1.132): Q31a_RS23800 (WP_145083376.1, 416 aa)
- CobL, Precorrin-6B methylase 2 (COG2242; EC 2.1.1.132): Q31a_RS23800 (WP_145083376.1, 416 aa)
- CobN, Cobalamin biosynthesis protein CobN, Mg-chelatase (COG1429; EC 6.6.1.2): Q31a_RS06870 (WP_145075889.1, 1416 aa)
- PduO, Cob(II)alamin adenosyltransferase (COG2096; EC 2.5.1.17): Q31a_RS28370 (WP_145085844.1, 188 aa)
- SirB, Sirohydrochlorin ferrochelatase (COG2138; EC 4.99.1.3): Q31a_RS17140 (WP_145080453.1, 344 aa)
Not found in this genome: CobF (COG2243), CobJ (COG1010), CobK (COG2099), CobH (COG2082), CobB (COG1797), CobT2 (COG4547), BtuR (COG2109), CobQ (COG1492), CbiB (COG1270), CobY (COG2266), CobU (COG2087), CobS (COG0368), CbiK (COG4822), CbiG (COG2073), CbiD (COG1903), CobT (COG2038), CbiZ (COG1865)
